DUMP biosynthesis in Aquipluma nitroreducens

Class: Pyrimidine metabolism. Proteins placed by automatic annotation (unreviewed entries).

Sub-pathway: dUMP from dCTP (dUTP route)
Step 2 of 2: dUTP diphosphatase (EC 3.6.1.23). Genes: dut (AQPE_2292, A0A5K7S9A4)
  dUTP + H2O = dUMP + diphosphate + H(+) [RHEA:10248]
